Protoporphyrin-IX biosynthesis in Nocardia nova

Class: Porphyrin-containing compound metabolism. Proteins placed by automatic annotation (unreviewed entries).

Sub-pathway: 5-aminolevulinate from L-glutamyl-tRNA(Glu)
Step 1 of 2: glutamyl-tRNA reductase (EC 1.2.1.70). Genes: hemA (C5F51_25475, A0A2S6A0F8)
  (S)-4-amino-5-oxopentanoate + tRNA(Glu) + NADP(+) = L-glutamyl-tRNA(Glu) + NADPH + H(+) [RHEA:12344]
Step 2 of 2: glutamate-1-semialdehyde 2,1-aminomutase (EC 5.4.3.8). Genes: hemL (C5F51_25425, A0A2S6A0M8)
  (S)-4-amino-5-oxopentanoate = 5-aminolevulinate [RHEA:14265]

Sub-pathway: coproporphyrinogen-III from 5-aminolevulinate
Step 1 of 4: porphobilinogen synthase (EC 4.2.1.24). Genes: C5F51_25455 (A0A2S6A0E9)
  2 5-aminolevulinate = porphobilinogen + 2 H2O + H(+) [RHEA:24064]
Step 4 of 4: uroporphyrinogen decarboxylase (EC 4.1.1.37). Genes: hemE (C5F51_29295, A0A2S5ZYB3)
  uroporphyrinogen III + 4 H(+) = coproporphyrinogen III + 4 CO2 [RHEA:19865]
